Riboflavin metabolism - Spiroplasma apis
KEGG pathway sapi00740
Organism: Spiroplasma apis (Prokaryotes > Bacteria > Mycoplasmatota > Spiroplasma)
The steps and any description are KEGG's general ones. This genome's genes are matched to them by orthology.
Class: Metabolism > Metabolism of cofactors and vitamins

[Reactions]
  5-Amino-6-(5'-phospho-D-ribitylamino)uracil => 5-Amino-6-(1-D-ribitylamino)uracil. 5-Amino-6-(5'-phospho-D-ribitylamino)uracil + H2O <=> 5-Amino-6-(1-D-ribitylamino)uracil + Orthophosphate (R07280, EC 3.1.3.104). Catalysed by 5-amino-6-(5-phospho-D-ribitylamino)uracil phosphatase: yitU (SAPIS_v1c09420).
  Riboflavin => FMN. ATP + Riboflavin <=> ADP + FMN (R00549, EC 2.7.1.26). Catalysed by riboflavin kinase / FMN adenylyltransferase: ribC (SAPIS_v1c03990), ribC_ribF (SAPIS_v1c05760).
  FMN => FAD. ATP + FMN <=> Diphosphate + FAD (R00161, EC 2.7.7.2). Catalysed by riboflavin kinase / FMN adenylyltransferase: ribC, ribC_ribF.
